# Integrated stress response (ISR) signaling pathway - Methylobacterium terrae
KEGG pathway mtea04156
Organism: Methylobacterium terrae (Prokaryotes > Bacteria > Alphaproteobacteria > Methylobacterium)
Derived from the reference map by orthology, which does not show that the pathway is active here.
Class: Cellular Processes > Cell growth and death

Genes:
* DK419_14040: molecular chaperone HtpG [K04079]
* DK419_00100: tRNA-Met [K14230]
* DK419_01970: tRNA-Met [K14230]
* DK419_06210: tRNA-Met [K14230]
* DK419_07840: tRNA-Met [K14230]
* DK419_09755: tRNA-Met [K14230]
* DK419_14950: tRNA-Met [K14230]
* DK419_15205: tRNA-Met [K14230]
* DK419_16105: tRNA-Met [K14230]
* DK419_22410: tRNA-Met [K14230]
* DK419_14195: molecular chaperone DnaK [K04043]
* groL (DK419_00390): chaperonin GroEL [K04077; EC 5.6.1.7]
* DK419_07475: gamma-glutamylcyclotransferase [K07232; EC 4.3.2.7]
* DK419_26355: gamma-glutamylcyclotransferase [K07232; EC 4.3.2.7]
